Pentose phosphate pathway in Georgenia yuyongxinii

Class: Carbohydrate degradation. Proteins placed by automatic annotation (unreviewed entries).

Sub-pathway: D-glyceraldehyde 3-phosphate and beta-D-fructose 6-phosphate from D-ribose 5-phosphate and D-xylulose 5-phosphate (non-oxidative stage)
Step 2 of 3: transaldolase (EC 2.2.1.2). Genes: tal (FJ693_14240, A0A552WNB9)
  D-sedoheptulose 7-phosphate + D-glyceraldehyde 3-phosphate = D-erythrose 4-phosphate + beta-D-fructose 6-phosphate [RHEA:17053]

Sub-pathway: D-ribulose 5-phosphate from D-glucose 6-phosphate (oxidative stage)
Step 1 of 3: glucose-6-phosphate dehydrogenase (NADP(+)) (EC 1.1.1.49); glucose-6-phosphate dehydrogenase [NAD(P)(+)] (EC 1.1.1.363). Genes: zwf (FJ693_17825, A0A552WKV0), zwf (FJ693_14230, A0A552WP66)
  D-glucose 6-phosphate + NADP(+) = 6-phospho-D-glucono-1,5-lactone + NADPH + H(+) [RHEA:15841]
Step 3 of 3: phosphogluconate dehydrogenase (NADP(+)-dependent, decarboxylating) (EC 1.1.1.44). Genes: gndA (FJ693_05055, A0A552WUR1)
  6-phospho-D-gluconate + NADP(+) = D-ribulose 5-phosphate + CO2 + NADPH [RHEA:10116]
